# Purine metabolism - Saccharothrix camelliae
KEGG pathway scah00230
Organism: Saccharothrix camelliae (Prokaryotes > Bacteria > Actinomycetota > Saccharothrix)
Genes are placed on KEGG's reference pathway by orthology. The organism may not use every step.
Only part of this genome's gene assignments is listed here.
Class: Metabolism > Nucleotide metabolism

## Reactions
- 5-Phospho-alpha-D-ribose 1-diphosphate + L-Glutamine => 5-Phosphoribosylamine. 5-Phosphoribosylamine + Diphosphate + L-Glutamate <=> L-Glutamine + 5-Phospho-alpha-D-ribose 1-diphosphate + H2O (R01072, EC 2.4.2.14). Catalysed by amidophosphoribosyltransferase: purF (AB0F89_08585).
- 5'-Phosphoribosyl-N-formylglycinamide => 2-(Formamido)-N1-(5'-phosphoribosyl)acetamidine. ATP + 5'-Phosphoribosyl-N-formylglycinamide + L-Glutamine + H2O <=> ADP + Orthophosphate + 2-(Formamido)-N1-(5'-phosphoribosyl)acetamidine + L-Glutamate (R04463, EC 6.3.5.3). Catalysed by phosphoribosylformylglycinamidine synthase subunit PurL: purL (AB0F89_08485).
- 2-(Formamido)-N1-(5'-phosphoribosyl)acetamidine => Aminoimidazole ribotide. ATP + 2-(Formamido)-N1-(5'-phosphoribosyl)acetamidine <=> ADP + Orthophosphate + Aminoimidazole ribotide (R04208, EC 6.3.3.1). Catalysed by phosphoribosylformylglycinamidine cyclo-ligase: purM (AB0F89_08590).
- 1-(5'-Phosphoribosyl)-5-amino-4-(N-succinocarboxamide)-imidazole <=> 1-(5'-Phosphoribosyl)-5-amino-4-imidazolecarboxamide. 1-(5'-Phosphoribosyl)-5-amino-4-(N-succinocarboxamide)-imidazole <=> Fumarate + 1-(5'-Phosphoribosyl)-5-amino-4-imidazolecarboxamide (R04559, EC 4.3.2.2). Catalysed by adenylosuccinate lyase: purB (AB0F89_08425).
- N6-(1,2-Dicarboxyethyl)-AMP => AMP. N6-(1,2-Dicarboxyethyl)-AMP <=> Fumarate + AMP (R01083, EC 4.3.2.2). Catalysed by adenylosuccinate lyase: purB.
- Xanthosine 5'-phosphate => GMP. ATP + Xanthosine 5'-phosphate + Ammonia <=> AMP + Diphosphate + GMP (R01230, EC 6.3.5.2). Catalysed by GMP synthase (glutamine-hydrolysing): guaA (AB0F89_10535).
- Xanthosine 5'-phosphate => GMP. ATP + Xanthosine 5'-phosphate + L-Glutamine + H2O <=> AMP + Diphosphate + GMP + L-Glutamate (R01231, EC 6.3.5.2). Catalysed by GMP synthase (glutamine-hydrolysing): guaA.
- Hypoxanthine => IMP. IMP + Diphosphate <=> Hypoxanthine + 5-Phospho-alpha-D-ribose 1-diphosphate (R01132, EC 2.4.2.8). Catalysed by hypoxanthine phosphoribosyltransferase: hpt (AB0F89_05455).
- Xanthine => Xanthosine 5'-phosphate. Xanthosine 5'-phosphate + Diphosphate <=> Xanthine + 5-Phospho-alpha-D-ribose 1-diphosphate (R02142, EC 2.4.2.8). Catalysed by hypoxanthine phosphoribosyltransferase: hpt.
- Guanine => GMP. GMP + Diphosphate <=> Guanine + 5-Phospho-alpha-D-ribose 1-diphosphate (R01229, EC 2.4.2.8). Catalysed by hypoxanthine phosphoribosyltransferase: hpt.
- N6-Succino-2-amino-2'-deoxyadenylate => dZMP. N6-Succino-2-amino-2'-deoxyadenylate <=> dZMP + Fumarate (R12851, EC 4.3.2.2). Catalysed by adenylosuccinate lyase: purB.
- Sulfate => Adenylyl sulfate. ATP + Sulfate <=> Diphosphate + Adenylyl sulfate (R00529, EC 2.7.7.4). Catalysed by sulfate adenylyltransferase subunit 2: cysD (AB0F89_00005), cysD (AB0F89_23945).
